Pyridoxal 5'-phosphate salvage in Sinosporangium album

Class: Cofactor metabolism. Proteins placed by automatic annotation (unreviewed entries).

Sub-pathway: pyridoxal 5'-phosphate from pyridoxine 5'-phosphate
Step 1 of 1: pyridoxal 5'-phosphate synthase (EC 1.4.3.5). Genes: pdxH (SAMN05421505_14122, A0A1G8J5B8)
  pyridoxine 5'-phosphate + O2 = pyridoxal 5'-phosphate + H2O2 [RHEA:15149]
  pyridoxamine 5'-phosphate + O2 + H2O = pyridoxal 5'-phosphate + H2O2 + NH4(+) [RHEA:15817]
